Regulon: Oropetium_20150105_08892 targets
Species: Oropetium thomaeum
Database: PlantRegMap
Method: promoter motif matches that lie in conserved elements or pass the FunTFBS conservation filter

Targets with a functional binding site (FunTFBS) (9):
Oropetium_20150105_09728, Oropetium_20150105_10321, Oropetium_20150105_08077, Oropetium_20150105_18681, Oropetium_20150105_23707, Oropetium_20150105_16685, Oropetium_20150105_02404, Oropetium_20150105_02551, Oropetium_20150105_27337

Targets with a motif in a conserved element (113):
Oropetium_20150105_15857, Oropetium_20150105_17047, Oropetium_20150105_27135, Oropetium_20150105_24736, Oropetium_20150105_00161, Oropetium_20150105_23538, Oropetium_20150105_20357, Oropetium_20150105_07419, Oropetium_20150105_17425, Oropetium_20150105_26250, Oropetium_20150105_12945, Oropetium_20150105_12343, Oropetium_20150105_25559, Oropetium_20150105_05364, Oropetium_20150105_03512, Oropetium_20150105_09049, Oropetium_20150105_09317, Oropetium_20150105_15331, Oropetium_20150105_25900, Oropetium_20150105_09259, Oropetium_20150105_01187, Oropetium_20150105_27615, Oropetium_20150105_25693, Oropetium_20150105_02259, Oropetium_20150105_18760,
Oropetium_20150105_24771, Oropetium_20150105_25141, Oropetium_20150105_06878, Oropetium_20150105_02553, Oropetium_20150105_01877, Oropetium_20150105_12950, Oropetium_20150105_07758, Oropetium_20150105_05523, Oropetium_20150105_17424, Oropetium_20150105_06625, Oropetium_20150105_05039, Oropetium_20150105_12721, Oropetium_20150105_27191, Oropetium_20150105_18953, Oropetium_20150105_27020, Oropetium_20150105_16602, Oropetium_20150105_20336, Oropetium_20150105_25140, Oropetium_20150105_15708, Oropetium_20150105_17300, Oropetium_20150105_11438, Oropetium_20150105_24074, Oropetium_20150105_25838, Oropetium_20150105_07790, Oropetium_20150105_21860,
Oropetium_20150105_12827, Oropetium_20150105_04902, Oropetium_20150105_09984, Oropetium_20150105_25560, Oropetium_20150105_16213, Oropetium_20150105_18952, Oropetium_20150105_03062, Oropetium_20150105_08782, Oropetium_20150105_26878, Oropetium_20150105_05688, Oropetium_20150105_27066, Oropetium_20150105_21687, Oropetium_20150105_27617, Oropetium_20150105_14280, Oropetium_20150105_24050, Oropetium_20150105_07639, Oropetium_20150105_17018, Oropetium_20150105_04515, Oropetium_20150105_01092, Oropetium_20150105_12903, Oropetium_20150105_18742, Oropetium_20150105_05363, Oropetium_20150105_16391, Oropetium_20150105_04405, Oropetium_20150105_18951,
Oropetium_20150105_12347, Oropetium_20150105_13400, Oropetium_20150105_26044, Oropetium_20150105_19654, Oropetium_20150105_16218, Oropetium_20150105_05038, Oropetium_20150105_02882, Oropetium_20150105_19883, Oropetium_20150105_13390, Oropetium_20150105_14187, Oropetium_20150105_27136, Oropetium_20150105_06289, Oropetium_20150105_26323, Oropetium_20150105_21861, Oropetium_20150105_10330, Oropetium_20150105_17646, Oropetium_20150105_03236, Oropetium_20150105_09383, Oropetium_20150105_27224, Oropetium_20150105_05716, Oropetium_20150105_16200, Oropetium_20150105_14406, Oropetium_20150105_11199, Oropetium_20150105_05552, Oropetium_20150105_22642,
Oropetium_20150105_08703, Oropetium_20150105_16960, Oropetium_20150105_05864, Oropetium_20150105_23100, Oropetium_20150105_13981, Oropetium_20150105_23700, Oropetium_20150105_27782, Oropetium_20150105_07424, Oropetium_20150105_27120, Oropetium_20150105_10909, Oropetium_20150105_13760, Oropetium_20150105_09814, Oropetium_20150105_03982
